A KEGG organism pathway
Organism: Lemur catta (Ring-tailed lemur) (Eukaryotes > Animals > Mammals > Primates)
The steps and any description are KEGG's general ones. This genome's genes are matched to them by orthology.

Interactions and regulation (reference wiring, genes placed by orthology):
* TLR2 activates MYD88.
* MYD88 activates IRAK4/IRAK1.
* IRAK4/IRAK1 activates TAB1/TAB2.
* NFKB1/RELA dissociates from NFKBIB/NFKBIA/NFKBIE.
* NFKB1/RELA induces expression of TNF and IL6.
* FAS activates FADD.
* FADD activates CASP8.
* CASP8 activates CASP3 and BID.
* BID activates BAX/BAK1.
* BAX/BAK1 indirectly activates 123638028 [CYC] group (123638028 [CYC], 123645426 [CYC], 123638197 [CYC], 123639916 [CYC], 123647359 [CYC], 123650585 [CYC], 123620171 [CYC], 123643690 [CYC]).
* 123638028 [CYC] group activates APAF1.
* APAF1 activates CASP9.
* CASP9 activates CASP3.
* EIF2AK2 activates FADD.
* RIGI activates MAVS.
* MAVS activates the complex of TRAF6 + MAP3K7 + TAB1/TAB2 and TRAF3.
* The complex of TRAF6 + MAP3K7 + TAB1/TAB2 activates CHUK/IKBKB/IKBKG by phosphorylation.
* CHUK/IKBKB/IKBKG phosphorylates NFKBIB/NFKBIA/NFKBIE.
* TRAF3 activates the complex of TBK1 + IKBKE.
* The complex of TBK1 + IKBKE activates IRF7 and IRF3 by phosphorylation.
* IRF3 induces expression of 123645632 [IFNA] group (123645632 [IFNA], 123645638 [IFNA], 123645752 [IFNA], 123645754 [IFNA], 123645755 [IFNA], 123645758 [IFNA], 123646712 [IFNA]) and IFNB1.
* IRF7 induces expression of 123645632 [IFNA] group and IFNB1.
* IFNB1 group (IFNB1, 123645632 [IFNA], 123645638 [IFNA], 123645752 [IFNA], 123645754 [IFNA], 123645755 [IFNA], 123645758 [IFNA], 123646712 [IFNA]) activates IFNAR1/IFNAR2.
* IFNAR1/IFNAR2 activates JAK1 and TYK2.
* JAK1 activates the complex of STAT1 + STAT2 + IRF9.
* The complex of STAT1 + STAT2 + IRF9 induces expression of EIF2AK2, OAS3/OAS2/OAS1, IRF7, CXCL10 and ISG15.
* TYK2 activates the complex of STAT1 + STAT2 + IRF9.
* The complex of TAP1/TAP2 + TAPBP binds the complex of PDIA3 + CALR/123636809 [CALR].
* The complex of PDIA3 + CALR/123636809 [CALR] binds 123631673 [MHC1] group (123631673 [MHC1], 123631675 [MHC1], 123631677 [MHC1], 123631716 [MHC1]).
* 123631673 [MHC1] group binds B2M.
* The complex of SIN3A + SAP30L/SAP30 + CIRSR + NCOR2 + HDAC2 group (HDAC2, HDAC1, 123630240 [HDAC1_2], 123634666 [HDAC1_2]) inhibits RBPJ/RBPJL.
* RBPJ/RBPJL induces expression of CR2, HES1, FCER2, RUNX3 and MYC.
* USP7 activates TP53.
* TP53 induces expression of CDKN1A, GADD45G/GADD45B/GADD45A, BAX, BAK1, DDB2 and POLK.
* TRAF3/TRAF5 indirectly activates PIK3CB group (PIK3CB, PIK3CA, PIK3CD, PIK3R2, PIK3R1, 123634187 [PIK3R1_2_3]) and MAP3K14.
* MAP3K14 activates CHUK by phosphorylation.
* CHUK activates RELB/NFKB2 by phosphorylation.
* RELB/NFKB2 induces expression of FCER2, ENTPD8/ENTPD3/ENTPD1, CD40, CD44, ITGAL, CD58, ICAM1, VIM, TNFAIP3 and BCL2.
* PIK3CB group activates Phosphatidylinositol-3,4,5-trisphosphate.
* Phosphatidylinositol-3,4,5-trisphosphate activates AKT2/AKT3/AKT1.
* NFKB1/RELA induces expression of FCER2, ENTPD8/ENTPD3/ENTPD1, CD40, CD44, ITGAL, CD58, ICAM1, VIM, TNFAIP3 and BCL2.
* MDM2/123627975 [MDM2] inhibits TP53 by ubiquitination.
* TRADD indirectly activates MAP3K14.
* TRADD activates the complex of TRAF6 + TAB1/TAB2 + MAP3K7 and the complex of TRAF2 + RIPK1.
* The complex of TRAF2 + RIPK1 activates MAP2K3/MAP2K6.
* MAP2K3/MAP2K6 activates MAPK14 group (MAPK14, MAPK13, MAPK12, MAPK11) by phosphorylation.
* MAPK14 group activates JUN by phosphorylation.
* JUN induces expression of FCER2, ENTPD8/ENTPD3/ENTPD1, CD40, CD44, ITGAL, CD58, ICAM1, VIM, TNFAIP3 and BCL2.
* MAP3K7 activates CHUK/IKBKB/IKBKG and MAP2K4/MAP2K7 by phosphorylation.
* MAP2K4/MAP2K7 activates MAPK9/MAPK8/MAPK10 by phosphorylation.
* MAPK9/MAPK8/MAPK10 activates JUN by phosphorylation.
* NEDD4 inhibits LYN and SYK by ubiquitination.
* SYK activates PIK3CB group.
* PIK3CB group activates RAC1.
* LYN activates PIK3CB group.
* JAK3 activates the complex of STAT1 + STAT3.
* SKP2 inhibits CDKN1B by ubiquitination.
* CDKN1B inhibits the complex of CDK4/CDK6 + CCND1/CCND2/CCND3 and the complex of CDK2 + CCNA2 group (CCNA2, CCNA1, CCNE2, CCNE1).
* The complex of CDK2 + CCNA2 group phosphorylates RB1.
* RB1 dissociates from E2F1/E2F2/E2F3.
* The complex of CDK4/CDK6 + CCND1/CCND2/CCND3 phosphorylates RB1.
* CDKN1A inhibits the complex of CDK4/CDK6 + CCND1/CCND2/CCND3 and the complex of CDK2 + CCNA2 group.
* SKP2 activates RB1 by ubiquitination.
* 123643379 [IGH] group (123643379 [IGH], 123643441 [IGH], 123643449 [IGH], 123643456 [IGH], 123643464 [IGH]) activates LYN and SYK.
* SYK activates BLNK.
* SYK indirectly activates SYK.
* BLNK activates PLCG2.
* PLCG2 activates D-myo-Inositol 1,4,5-trisphosphate.
* LYN activates BLNK.
* LYN indirectly activates LYN.

Genes:
* CR2 (123626891): complement receptor type 2 [K04012]
* CD19 (123632520): B-lymphocyte antigen CD19 isoform X1 [K06465]
* 123631796: mamu class II histocompatibility antigen, DR alpha chain [K06752]
* 123631797: HLA class II histocompatibility antigen, DRB1 beta chain-like [K06752]
* 123631798: HLA class II histocompatibility antigen, DQ alpha 2 chain [K06752]
* 123631799: HLA class II histocompatibility antigen, DQ beta 1 chain-like [K06752]
* 123631804: HLA class II histocompatibility antigen, DO beta chain isoform X1 [K06752]
* 123631807: HLA class II histocompatibility antigen, DM beta chain [K06752]
* 123631808: HLA class II histocompatibility antigen, DM alpha chain isoform X1 [K06752]
* 123631809: HLA class II histocompatibility antigen, DO alpha chain isoform X1 [K06752]
* 123631812: HLA class II histocompatibility antigen, DP alpha 1 chain isoform X1 [K06752]
* 123631813: HLA class II histocompatibility antigen, DP beta 1 chain-like isoform X1 [K06752]
* 123631814: HLA class II histocompatibility antigen, DP beta 1 chain [K06752]
* TLR2 (123638501): toll-like receptor 2 [K10159]
* MYD88 (123627174): myeloid differentiation primary response protein MyD88 [K04729]
* IRAK4 (123639836): interleukin-1 receptor-associated kinase 4 isoform X1 [K04733; EC 2.7.11.1]
* IRAK1 (123628474): interleukin-1 receptor-associated kinase 1 [K04730; EC 2.7.11.1]
* TRAF6 (123642600): TNF receptor-associated factor 6 [K03175; EC 2.3.2.27]
* TAB1 (123640344): TGF-beta-activated kinase 1 and MAP3K7-binding protein 1 [K04403]
* TAB2 (123633357): TGF-beta-activated kinase 1 and MAP3K7-binding protein 2 [K04404]
* MAP3K7 (123633076): mitogen-activated protein kinase kinase kinase 7 isoform X1 [K04427; EC 2.7.11.25]
* CHUK (123650134): inhibitor of nuclear factor kappa-B kinase subunit alpha isoform X1 [K04467; EC 2.7.11.10]
* IKBKB (123626609): inhibitor of nuclear factor kappa-B kinase subunit beta isoform X1 [K07209; EC 2.7.11.10]
* IKBKG (123628501): NF-kappa-B essential modulator isoform X1 [K07210]
* NFKBIA (123650127): NF-kappa-B inhibitor alpha [K04734]
* NFKB1 (123627206): nuclear factor NF-kappa-B p105 subunit isoform X1 [K02580]
* RELA (123641353): transcription factor p65 isoform X1 [K04735]
* TNF (123631724): tumor necrosis factor [K03156]
* IL6 (123646908): interleukin-6 [K05405]
* RIGI (123646234): antiviral innate immune response receptor RIG-I [K12646; EC 5.6.2.6]
* MAVS (123622556): mitochondrial antiviral-signaling protein isoform X1 [K12648]
* TRAF3 (123644162): TNF receptor-associated factor 3 isoform X1 [K03174]
* TBK1 (123639558): serine/threonine-protein kinase TBK1 isoform X1 [K05410; EC 2.7.11.10]
* IKBKE (123627128): inhibitor of nuclear factor kappa-B kinase subunit epsilon isoform X1 [K07211; EC 2.7.11.10]
* IRF7 (123642940): interferon regulatory factor 7 isoform X1 [K09447]
* IRF3 (123623813): interferon regulatory factor 3 isoform X1 [K05411]
* 123645632: interferon alpha [K05414]
* 123645638: interferon alpha [K05414]
* 123645752: interferon alpha [K05414]
* 123645754: interferon alpha [K05414]
* 123645755: interferon alpha [K05414]
* 123645758: interferon alpha [K05414]
* 123646712: interferon alpha [K05414]
* IFNB1 (123646249): interferon beta [K05415]
* IFNAR1 (123630696): interferon alpha/beta receptor 1 [K05130]
* IFNAR2 (123630694): interferon alpha/beta receptor 2 isoform X1 [K05131]
* JAK1 (123635562): tyrosine-protein kinase JAK1 [K11217; EC 2.7.10.2]
* TYK2 (123634210): non-receptor tyrosine-protein kinase TYK2 isoform X1 [K11219; EC 2.7.10.2]
* STAT1 (123643619): signal transducer and activator of transcription 1-alpha/beta [K11220]
* STAT2 (123639648): signal transducer and activator of transcription 2 [K11221]
* IRF9 (123650803): interferon regulatory factor 9 [K04693]
* EIF2AK2 (123636797): interferon-induced, double-stranded RNA-activated protein kinase isoform X1 [K16195; EC 2.7.11.1]
* OAS3 (123625980): 2'-5'-oligoadenylate synthase 3 [K14216; EC 2.7.7.84]
* OAS2 (123626026): 2'-5'-oligoadenylate synthase 2 [K14216; EC 2.7.7.84]
* OAS1 (123626027): 2'-5'-oligoadenylate synthase 1 [K14216; EC 2.7.7.84]
* CXCL10 (123624739): C-X-C motif chemokine 10 [K12671]
* ISG15 (123636037): ubiquitin-like protein ISG15 [K12159]
* FAS (123649928): tumor necrosis factor receptor superfamily member 6 isoform X1 [K04390]
* FADD (123642797): FAS-associated death domain protein [K02373]
* CASP8 (123643895): caspase-8 isoform X1 [K04398; EC 3.4.22.61]
* BID (123640175): BH3-interacting domain death agonist [K04726]
* BCL2L11 (123637184): bcl-2-like protein 11 isoform X1 [K16341]
* BCL2 (123621883): apoptosis regulator Bcl-2 [K02161]
* BAX (123623846): apoptosis regulator BAX isoform X1 [K02159]
* BAK1 (123632819): bcl-2 homologous antagonist/killer [K14021]
* 123638028: cytochrome c [K08738]
* 123645426: cytochrome c [K08738]
* 123638197: cytochrome c [K08738]
* 123639916: cytochrome c [K08738]
* 123647359: cytochrome c [K08738]
* 123650585: cytochrome c [K08738]
* 123620171: cytochrome c [K08738]
* 123643690: cytochrome c [K08738]
* APAF1 (123639404): apoptotic protease-activating factor 1 isoform X1 [K02084]
* CASP9 (123635958): caspase-9 isoform X1 [K04399; EC 3.4.22.62]
* CASP3 (123638644): caspase-3 isoform X1 [K02187; EC 3.4.22.56]
* CD3E (123641521): T-cell surface glycoprotein CD3 epsilon chain isoform X1 [K06451]
* CD3G (123641519): T-cell surface glycoprotein CD3 gamma chain [K06452]
* CD3D (123641520): T-cell surface glycoprotein CD3 delta chain isoform X1 [K06450]
* CD247 (123634942): T-cell surface glycoprotein CD3 zeta chain isoform X1 [K06453]
* PSMC2 (123647075): 26S proteasome regulatory subunit 7 [K03061]
* PSMC1 (123645645): 26S proteasome regulatory subunit 4 [K03062]
* PSMC4 (123624327): 26S proteasome regulatory subunit 6B [K03063]
* PSMC6 (123649129): 26S proteasome regulatory subunit 10B [K03064]
* PSMC3 (123642678): LOW QUALITY PROTEIN: 26S proteasome regulatory subunit 6A [K03065]
* PSMC5 (123620597): 26S proteasome regulatory subunit 8 isoform X1 [K03066]
* PSMD2 (123630330): 26S proteasome non-ATPase regulatory subunit 2 [K03028]
* PSMD1 (123643857): 26S proteasome non-ATPase regulatory subunit 1 [K03032]
* PSMD3 (123620852): 26S proteasome non-ATPase regulatory subunit 3 [K03033]
* PSMD12 (123650594): 26S proteasome non-ATPase regulatory subunit 12 [K03035]
* PSMD11 (123620321): 26S proteasome non-ATPase regulatory subunit 11 [K03036]
* PSMD6 (123623513): 26S proteasome non-ATPase regulatory subunit 6 [K03037]
* PSMD7 (123625148): 26S proteasome non-ATPase regulatory subunit 7 [K03038]
* PSMD13 (123642988): 26S proteasome non-ATPase regulatory subunit 13 [K03039]
* PSMD4 (123633966): 26S proteasome non-ATPase regulatory subunit 4 isoform X1 [K03029]
* PSMD14 (123643962): 26S proteasome non-ATPase regulatory subunit 14 [K03030]
* PSMD8 (123624378): 26S proteasome non-ATPase regulatory subunit 8 [K03031]
* ADRM1 (123622513): proteasomal ubiquitin receptor ADRM1 isoform X1 [K06691]
* SEM1 (123646853): 26S proteasome complex subunit SEM1 isoform X1 [K10881]
* TAP1 (123631801): antigen peptide transporter 1 [K05653; EC 7.4.2.14]
* TAP2 (123631802): antigen peptide transporter 2 [K05654; EC 7.4.2.14]
* TAPBP (123631829): tapasin isoform X1 [K08058]
* PDIA3 (123630535): protein disulfide-isomerase A3 [K08056; EC 5.3.4.1]
* 123636809: calreticulin [K08057]
* CALR (123637304): calreticulin [K08057]
* 123631673: class I histocompatibility antigen, Gogo-B*0102 alpha chain-like isoform X1 [K06751]
* 123631675: patr class I histocompatibility antigen, B-2 alpha chain-like isoform X1 [K06751]
* 123631677: patr class I histocompatibility antigen, A-2 alpha chain-like [K06751]
* 123631716: HLA class I histocompatibility antigen, alpha chain G-like isoform X1 [K06751]
* B2M (123622080): beta-2-microglobulin [K08055]
* SNW1 (123646032): SNW domain-containing protein 1 isoform X1 [K06063]
* SIN3A (123624516): paired amphipathic helix protein Sin3a [K11644]
* 123630240: histone deacetylase 1-like [K06067; EC 3.5.1.98]
* HDAC2 (123633182): histone deacetylase 2 [K06067; EC 3.5.1.98]
* 123634666: LOW QUALITY PROTEIN: histone deacetylase 1-like [K06067; EC 3.5.1.98]
* HDAC1 (123635833): histone deacetylase 1 [K06067; EC 3.5.1.98]
* NCOR2 (123626136): nuclear receptor corepressor 2 isoform X1 [K06065]
* SAP30L (123638038): histone deacetylase complex subunit SAP30L [K19202]
* SAP30 (123638689): histone deacetylase complex subunit SAP30 [K19202]
* CIRSR (123643416): corepressor interacting with RBPJ 1 [K06066]
* RBPJ (123637349): recombining binding protein suppressor of hairless isoform X1 [K06053]
* RBPJL (123622623): recombining binding protein suppressor of hairless-like protein [K06053]
* HES1 (123630402): transcription factor HES-1 [K06054]
* FCER2 (123635397): low affinity immunoglobulin epsilon Fc receptor [K06468]
* RUNX3 (123634397): runt-related transcription factor 3 [K09279]
* MYC (123644625): myc proto-oncogene protein [K04377]
* USP7 (123632364): ubiquitin carboxyl-terminal hydrolase 7 isoform X1 [K11838; EC 3.4.19.12]
* MDM2 (123639534): E3 ubiquitin-protein ligase Mdm2 isoform X1 [K06643; EC 2.3.2.27]
* 123627975: E3 ubiquitin-protein ligase Mdm2-like [K06643; EC 2.3.2.27]
* TP53 (123650900): cellular tumor antigen p53 [K04451]
* CDKN1A (123632883): cyclin-dependent kinase inhibitor 1 [K06625]
* GADD45G (123645865): growth arrest and DNA damage-inducible protein GADD45 gamma [K04402]
* GADD45B (123633177): growth arrest and DNA damage-inducible protein GADD45 beta isoform X1 [K04402]
* GADD45A (123635537): growth arrest and DNA damage-inducible protein GADD45 alpha [K04402]
* DDB2 (123642672): DNA damage-binding protein 2 isoform X1 [K10140]
* POLK (123648554): DNA polymerase kappa isoform X1 [K03511; EC 2.7.7.7]
* TRAF5 (123627059): TNF receptor-associated factor 5 isoform X1 [K09849]
* PIK3CB (123629856): phosphatidylinositol 4,5-bisphosphate 3-kinase catalytic subunit beta isoform isoform X1 [K00922; EC 2.7.1.153]
* PIK3CA (123630278): phosphatidylinositol 4,5-bisphosphate 3-kinase catalytic subunit alpha isoform [K00922; EC 2.7.1.153]
* PIK3CD (123634506): phosphatidylinositol 4,5-bisphosphate 3-kinase catalytic subunit delta isoform [K00922; EC 2.7.1.153]
* PIK3R2 (123639706): phosphatidylinositol 3-kinase regulatory subunit beta [K02649]
* PIK3R1 (123648578): phosphatidylinositol 3-kinase regulatory subunit alpha isoform X1 [K02649]
* 123634187: phosphatidylinositol 3-kinase regulatory subunit gamma [K02649]
* AKT2 (123624322): RAC-beta serine/threonine-protein kinase isoform X1 [K04456; EC 2.7.11.1]
* AKT3 (123627566): RAC-gamma serine/threonine-protein kinase isoform X1 [K04456; EC 2.7.11.1]
* AKT1 (123643797): RAC-alpha serine/threonine-protein kinase [K04456; EC 2.7.11.1]
* MAP3K14 (123621038): mitogen-activated protein kinase kinase kinase 14 isoform X1 [K04466; EC 2.7.11.25]
* RELB (123623971): transcription factor RelB isoform X1 [K09253]
* NFKB2 (123650084): nuclear factor NF-kappa-B p100 subunit isoform X1 [K04469]
* TRADD (123625188): tumor necrosis factor receptor type 1-associated DEATH domain protein isoform X1 [K03171]
* NFKBIB (123624357): NF-kappa-B inhibitor beta [K02581]
* NFKBIE (123631937): NF-kappa-B inhibitor epsilon isoform X1 [K05872]
* MAP2K4 (123621224): dual specificity mitogen-activated protein kinase kinase 4 isoform X1 [K04430; EC 2.7.12.2]
* MAP2K7 (123635482): dual specificity mitogen-activated protein kinase kinase 7 isoform X1 [K04431; EC 2.7.12.2]
* MAPK9 (123621799): mitogen-activated protein kinase 9 isoform X1 [K04440; EC 2.7.11.24]
* MAPK8 (123650465): mitogen-activated protein kinase 8 isoform X1 [K04440; EC 2.7.11.24]
* MAPK10 (123627295): mitogen-activated protein kinase 10 isoform X1 [K04440; EC 2.7.11.24]
* TRAF2 (123645603): TNF receptor-associated factor 2 isoform X1 [K03173; EC 2.3.2.27]
* RIPK1 (123638176): receptor-interacting serine/threonine-protein kinase 1 isoform X1 [K02861; EC 2.7.11.1]
* MAP2K3 (123650554): dual specificity mitogen-activated protein kinase kinase 3 isoform X1 [K04432; EC 2.7.12.2]
* MAP2K6 (123650624): dual specificity mitogen-activated protein kinase kinase 6 [K04433; EC 2.7.12.2]
* MAPK14 (123632869): mitogen-activated protein kinase 14 isoform X1 [K04441; EC 2.7.11.24]
* MAPK13 (123632871): mitogen-activated protein kinase 13 [K04441; EC 2.7.11.24]
* MAPK12 (123640770): mitogen-activated protein kinase 12 [K04441; EC 2.7.11.24]
* MAPK11 (123640771): mitogen-activated protein kinase 11 isoform X1 [K04441; EC 2.7.11.24]
* JUN (123635592): transcription factor AP-1 [K04448]
* ENTPD8 (123646125): ectonucleoside triphosphate diphosphohydrolase 8 [K01510; EC 3.6.1.5]
* ENTPD3 (123623415): ectonucleoside triphosphate diphosphohydrolase 3 isoform X1 [K01510; EC 3.6.1.5]
* ENTPD1 (123649686): ectonucleoside triphosphate diphosphohydrolase 1 isoform X1 [K01510; EC 3.6.1.5]
* CD40 (123622328): tumor necrosis factor receptor superfamily member 5 isoform X1 [K03160]
* CD44 (123642590): CD44 antigen isoform X1 [K06256]
* ITGAL (123632733): integrin alpha-L isoform X1 [K05718]
* CD58 (123635100): lymphocyte function-associated antigen 3 isoform X1 [K06492]
* ICAM1 (123634153): intercellular adhesion molecule 1 [K06490]
* VIM (123625662): vimentin [K07606]
* TNFAIP3 (123633309): tumor necrosis factor alpha-induced protein 3 [K11859; EC 3.4.19.12]
* JAK3 (123639564): tyrosine-protein kinase JAK3 isoform X1 [K11218; EC 2.7.10.2]
* STAT3 (123620960): signal transducer and activator of transcription 3 isoform X1 [K04692]
* LYN (123644610): tyrosine-protein kinase Lyn isoform X1 [K05854; EC 2.7.10.2]
* SYK (123646461): tyrosine-protein kinase SYK isoform X1 [K05855; EC 2.7.10.2]
* NEDD4 (123623075): E3 ubiquitin-protein ligase NEDD4 isoform X1 [K10591; EC 2.3.2.26]
* RAC1 (123631548): ras-related C3 botulinum toxin substrate 1 [K04392]
* 123643379: LOW QUALITY PROTEIN: uncharacterized protein LOC123643379 [K06856]
* 123643441: immunoglobulin gamma-1 heavy chain-like [K06856]
* 123643449: immunoglobulin delta heavy chain-like [K06856]
* 123643456: immunoglobulin epsilon heavy chain-like [K06856]
* 123643464: uncharacterized protein LOC123643464 [K06856]
* BLNK (123649775): B-cell linker protein isoform X1 [K07371]
* PLCG2 (123625473): 1-phosphatidylinositol 4,5-bisphosphate phosphodiesterase gamma-2 [K05859; EC 3.1.4.11]
* SKP2 (123648646): S-phase kinase-associated protein 2 [K03875]
* CDKN1B (123639989): cyclin-dependent kinase inhibitor 1B [K06624]
* CCND1 (123642799): G1/S-specific cyclin-D1 isoform X1 [K04503]
* CCND2 (123640152): G1/S-specific cyclin-D2 [K10151]
* CCND3 (123631868): G1/S-specific cyclin-D3 isoform X1 [K10152]
* CDK4 (123639589): cyclin-dependent kinase 4 [K02089; EC 2.7.11.22]
* CDK6 (123647595): cyclin-dependent kinase 6 isoform X1 [K02091; EC 2.7.11.22]
* CCNA2 (123638601): cyclin-A2 [K06627]
* CCNA1 (123649215): cyclin-A1 isoform X1 [K06627]
* CCNE2 (123644579): G1/S-specific cyclin-E2 isoform X1 [K06626]
* CCNE1 (123624519): G1/S-specific cyclin-E1 isoform X1 [K06626]
* CDK2 (123639673): cyclin-dependent kinase 2 isoform X1 [K02206; EC 2.7.11.22]
* RB1 (123649357): retinoblastoma-associated protein isoform X1 [K06618]
* E2F1 (123622430): transcription factor E2F1 isoform X1 [K17454]
* E2F2 (123634427): transcription factor E2F2 isoform X1 [K09389]
* E2F3 (123638325): transcription factor E2F3 isoform X1 [K06620]

Compounds on the reference map, across all species:
Calcium cation; D-myo-Inositol 1,4,5-trisphosphate; Phosphatidylinositol-3,4,5-trisphosphate

This pathway is Epstein-Barr virus infection - Lemur catta (Ring-tailed lemur).
KEGG pathway lcat05169
Class: Human Diseases > Infectious disease: viral

Epstein-Barr virus (EBV) is a gamma-herpes virus that widely infects human populations predominantly at an early age but remains mostly asymptomatic. EBV has been linked to a wide spectrum of human malignancies, including nasopharyngeal carcinoma and other hematologic cancers, like Hodgkin's lymphoma, Burkitt's lymphoma (BL), B-cell immunoblastic lymphoma in HIV patients, and posttransplant-associated lymphoproliferative diseases.  EBV has the unique ability to establish life-long latent infection in primary human B lymphocytes. During latent infection, EBV expresses a small subset of genes, including 6 nuclear antigens (EBNA-1, -2, -3A, -3B, -3C, and -LP), 3 latent membrane proteins (LMP-1, -2A, and -2B), 2 small noncoding RNAs (EBER-1 and 2). On the basis of these latent gene expression, three different latency patterns associated with the types of cancers are recognized.

Related pathways:
* Proteasome; MAPK signaling pathway; Calcium signaling pathway; NF-kappa B signaling pathway; Cell cycle; p53 signaling pathway; Apoptosis; Antigen processing and presentation; Toll-like receptor signaling pathway; RIG-I-like receptor signaling pathway; JAK-STAT signaling pathway; B cell receptor signaling pathway
